Organism: Oryzias sinensis. Proteins placed by automatic annotation (unreviewed entries).

Other members. Genes: PIAS1 (A0A8C7WQD1), ENSOSIG00000000642.1 (A0A8C7X0L2), ENSOSIG00000006296.1 (A0A8C7X9Q5), ENSOSIG00000006649.1 (A0A8C7XBF3), ENSOSIG00000009344.1 (A0A8C7XQJ0), ENSOSIG00000017841.1 (A0A8C7YZS3)

Pathway: protein sumoylation (protein modification) in Oryzias sinensis.
